One subsystem of EMBL GEMs Actinosynnema mirum DSM 43827, a genome-scale metabolic model of Actinosynnema mirum DSM 43827: 36 reactions and 15 genes.
The model file names no subsystems; reactions are grouped by the subsystem or pathway that their identifiers have in BiGG, VMH, KEGG or MetaCyc, so a group may be only a fragment of its pathway.

reaction | equation | compartment | EC | gene rule | PMID
Acetoacetate transport via proton symport | Acetoacetate [extracellular space] + H+ [extracellular space] <-> Acetoacetate [cytosol] + H+ [cytosol] | several | - | - | -
Acetaldehyde reversible transport | Acetaldehyde [extracellular space] <-> Acetaldehyde [cytosol] | several | - | none (spontaneous) | -
D arabinose reversible transport | D Arabinose [extracellular space] <-> D Arabinose [cytosol] | several | - | - | -
L arganine reversible transport via proton symport | L-Arginine [extracellular space] + H+ [extracellular space] -> L-Arginine [cytosol] + H+ [cytosol] | several | - | WP_015805007.1 | -
ARGtiDF | L-Arginine [extracellular space] <-> L-Arginine [cytosol] | several | - | WP_012783152.1 | -
Aspartate transport via proton symport (2 H) | L-Aspartate [extracellular space] + 2 H+ [extracellular space] -> L-Aspartate [cytosol] + 2 H+ [cytosol] | several | - | WP_015804394.1 | -
Butyrate transport via proton symport, reversible | Butyrate (n-C4:0) [extracellular space] + H+ [extracellular space] <-> Butyrate (n-C4:0) [cytosol] + H+ [cytosol] | several | - | - | -
Benzoate transport (diffusion) | Benzoate [extracellular space] <-> Benzoate [cytosol] | several | - | none (spontaneous) | -
Lysine/Cadaverine antiporter | 1,5-Diaminopentane [cytosol] + H+ [extracellular space] + L-Lysine [extracellular space] -> H+ [cytosol] + L-Lysine [cytosol] + 1,5-Diaminopentane [extracellular space] | several | - | - | -
LYStiDF | L-Lysine [extracellular space] <-> L-Lysine [cytosol] | several | - | WP_012783152.1 | -
CO2 transporter via diffusion | CO2 [extracellular space] <-> CO2 [cytosol] | several | - | none (spontaneous) | -
Ethanolamine transport via diffusion  extracellular | Ethanolamine [extracellular space] <-> Ethanolamine [cytosol] | several | - | - | -
Fumarate transport via proton symport (2 H) | Fumarate [extracellular space] + 2 H+ [extracellular space] -> Fumarate [cytosol] + 2 H+ [cytosol] | several | - | WP_015804394.1 | -
Glyceraldehyde facilitated diffusion | D-Glyceraldehyde [extracellular space] <-> D-Glyceraldehyde [cytosol] | several | - | WP_015805094.1 | -
Glycerol transport via channel | Glycerol [cytosol] <-> Glycerol [extracellular space] | several | - | WP_015805094.1 | -
Guanine reversible transport via proton symport | Guanine [extracellular space] + H+ [extracellular space] -> Guanine [cytosol] + H+ [cytosol] | several | - | WP_012783118.1 | -
H2O transport via diffusion | H2O [extracellular space] <-> H2O [cytosol] | several | - | none (spontaneous) | -
H2St | Hydrogen sulfide [extracellular space] <-> Hydrogen sulfide [cytosol] | several | - | none (spontaneous) | -
Hypoxanthine reversible transport via proton symport | H+ [extracellular space] + Hypoxanthine [extracellular space] -> H+ [cytosol] + Hypoxanthine [cytosol] | several | - | WP_012783118.1 | -
Potassium reversible transport  via proton symport | H+ [extracellular space] + Potassium [extracellular space] -> H+ [cytosol] + Potassium [cytosol] | several | - | WP_084798805.1 | -
L lactate reversible transport via proton symport | H+ [extracellular space] + L-Lactate [extracellular space] <-> H+ [cytosol] + L-Lactate [cytosol] | several | - | WP_015804433.1 | -
Malate transport via proton symport (2 H) | 2 H+ [extracellular space] + L-Malate [extracellular space] -> 2 H+ [cytosol] + L-Malate [cytosol] | several | - | WP_015804394.1 | -
Melibiose transport in via symport | H+ [extracellular space] + Melibiose [extracellular space] -> H+ [cytosol] + Melibiose [cytosol] | several | - | - | -
Sodium proton antiporter  HNA is 11 | Sodium [cytosol] + H+ [extracellular space] -> H+ [cytosol] + Sodium [extracellular space] | several | - | WP_015803650.1 or WP_015804448.1 | -
Ammonia reversible transport | Ammonium [extracellular space] <-> Ammonium [cytosol] | several | - | WP_015804627.1 (can also be spontaneous) | -
NO transport (diffusion) | Nitric oxide [extracellular space] <-> Nitric oxide [cytosol] | several | - | - | -
O2 transport  diffusion | O2 [extracellular space] <-> O2 [cytosol] | several | - | none (spontaneous) | -
Ornithine transport via diffusion | Ornithine [extracellular space] <-> Ornithine [cytosol] | several | - | WP_012783152.1 | -
Pantothenate reversible transport via proton symport | H+ [extracellular space] + (R)-Pantothenate [extracellular space] <-> H+ [cytosol] + (R)-Pantothenate [cytosol] | several | - | WP_012782708.1 | -
L proline reversible transport via proton symport | H+ [extracellular space] + L-Proline [extracellular space] <-> H+ [cytosol] + L-Proline [cytosol] | several | - | WP_015800865.1 or WP_015804640.1 or WP_015805669.1 | -
Pyruvate transport in via proton symport | H+ [extracellular space] + Pyruvate [extracellular space] <-> H+ [cytosol] + Pyruvate [cytosol] | several | - | WP_015804433.1 | -
Spermidine transport out via proton antiport | Spermidine [cytosol] + H+ [extracellular space] -> H+ [cytosol] + Spermidine [extracellular space] | several | - | - | -
Succinate transport via proton symport (2 H) | 2 H+ [extracellular space] + Succinate [extracellular space] -> 2 H+ [cytosol] + Succinate [cytosol] | several | - | WP_015804394.1 | -
Succinate transport via proton symport | H+ [extracellular space] + Succinate [extracellular space] <-> H+ [cytosol] + Succinate [cytosol] | several | - | WP_015805078.1 | -
Thiamine transport in via proton symport | H+ [extracellular space] + Thiamin [extracellular space] -> H+ [cytosol] + Thiamin [cytosol] | several | - | - | -
Urea transport via facilitate diffusion | Urea [extracellular space] <-> Urea [cytosol] | several | - | WP_015805094.1 | -

Genes: WP_015805007.1, WP_012783152.1, WP_015804394.1, WP_015805094.1, WP_012783118.1, WP_084798805.1, WP_015804433.1, WP_015803650.1, WP_015804448.1, WP_015804627.1, WP_012782708.1, WP_015800865.1, WP_015804640.1, WP_015805669.1, WP_015805078.1

Subsystem: Transport, extracellular